Organism: Brassica rapa

Inferred computationally, by protein orthology, from the curated rice pathway; names of forms and residue numbers follow that pathway's proteins.

Steps, following the curated links (steps without a link are placed after those that make their inputs):

Step 1. Formation of SPAP
SPA [endoplasmic reticulum membrane] + ATP [cytosol] => ADP [cytosol] + SPAP [cytosol]
Catalyst: Homologues of SphK [cytosol], sphingosine kinase activity (EC 2.7.1.91)
Where:
  SPA = sphinganine
  SPAP = sphinganine 1-phosphate(1-)
  Homologues of SphK = any of A08p021770.1_BraROA, A03p056530.1_BraROA
Leads to: step 2

Step 2. Formation of phosphoethanolamine
SPAP => HXAL + PETA
Location: cytosol
Catalyst: A08p034230.1_BraROA [endoplasmic reticulum membrane], sphinganine-1-phosphate aldolase activity (EC 4.1.2.27)
Where:
  HXAL = hexadecanal
  PETA = O-phosphoethanolamine

Step 3. Formation of dihydroceramide
SPA [endoplasmic reticulum membrane] + LCFA-CoA [cytosol] => DHCE [endoplasmic reticulum membrane] + CoA-SH [cytosol]
Catalyst: SAT [endoplasmic reticulum membrane], sphingosine N-acyltransferase activity (EC 2.3.1.24)
Where:
  LCFA-CoA = long-chain fatty acyl-CoA
  DHCE = dihydroceramide
  CoA-SH = coenzyme A(4-)
  SAT = any of Homologues of SAT, A02p048540.1_BraROA
  Homologues of SAT = any of A03p043750.1_BraROA, A09g515150.1_BraROA, A05p039790.1_BraROA
Leads to: step 5, step 4

Step 4. Formation of ceramide 1-phosphate
CERA [endoplasmic reticulum membrane] + ATP [cytosol] => ADP [cytosol] + C1P [endoplasmic reticulum membrane]
Catalyst: A03p016870.1_BraROA [cytosol], ceramide kinase activity (EC 2.7.1.138)
Where:
  CERA = N-acylsphingoid
  C1P = N-acylsphingosine 1-phosphate

Step 5. Formation of phytoceramide
O2 [cytosol] + DHCE [endoplasmic reticulum membrane] + NADPH [cytosol] => phytoceramide [endoplasmic reticulum membrane] + H2O + NADP+ [cytosol]
Catalyst: FAH [endoplasmic reticulum membrane], fatty acid 2-hydroxylase activity
Where:
  FAH = any of A07p045090.1_BraROA, Homologues of FAH
  Homologues of FAH = any of A06p011670.1_BraROA, A02p023400.1_BraROA, A07p043160.1_BraROA

Step 6. Formation of 3-ketosphinganine
L-Ser [cytosol] + PALM-CoA [cytosol] => 3-ketosphinganine [endoplasmic reticulum membrane] + CO2 [cytosol] + CoA-SH [cytosol]
Catalyst: Homologues of SPT [endoplasmic reticulum membrane], serine C-palmitoyltransferase activity (EC 2.3.1.50)
Where:
  L-Ser = L-serine zwitterion
  PALM-CoA = palmitoyl-CoA(4-)
  3-ketosphinganine = 3-dehydrosphinganine
  Homologues of SPT = any of A06p034340.1_BraROA, A01p028100.1_BraROA, A06g506640.1_BraROA

Participating genes (15): A01p028100.1_BraROA, A02p023400.1_BraROA, A02p048540.1_BraROA, A03p016870.1_BraROA, A03p043750.1_BraROA, A03p056530.1_BraROA, A05p039790.1_BraROA, A06g506640.1_BraROA, A06p011670.1_BraROA, A06p034340.1_BraROA, A07p043160.1_BraROA, A07p045090.1_BraROA, A08p021770.1_BraROA, A08p034230.1_BraROA, A09g515150.1_BraROA

Pathway: Sphingolipid metabolism
Plant Reactome R-BRA-1119325; GO: sphingolipid metabolic process (GO:0006665)

Parent pathway: Fatty acid and lipid metabolism